Organism: Halarsenatibacter silvermanii. Proteins placed by automatic annotation (unreviewed entries).

Member: thymidylate synthase (FAD) (EC 2.1.1.148). Genes: thyX (SAMN04488692_13218, A0A1G9SYI6)
  dUMP + (6R)-5,10-methylene-5,6,7,8-tetrahydrofolate + NADPH + H(+) = dTMP + (6S)-5,6,7,8-tetrahydrofolate + NADP(+) [RHEA:29043]

Pathway: dTTP biosynthesis (pyrimidine metabolism) in Halarsenatibacter silvermanii.
